Organism: Microbispora cellulosiformans. Proteins placed by automatic annotation (unreviewed entries).

Sub-pathway: dUMP from dCTP
Step 1 of 1: dCTP deaminase (dUMP-forming) (EC 3.5.4.30). Genes: dcd (F5972_03950, A0A5J5KDR2)
  dCTP + 2 H2O = dUMP + NH4(+) + diphosphate [RHEA:19205]

Sub-pathway: dUMP from dCTP (dUTP route)
Step 2 of 2: dUTP diphosphatase (EC 3.6.1.23). Genes: dut (F5972_06195, A0A5J5K7G1)
  dUTP + H2O = dUMP + diphosphate + H(+) [RHEA:10248]

Pathway: dUMP biosynthesis (pyrimidine metabolism) in Microbispora cellulosiformans.
